Gene set: KEGG_PHOSPHOLIPASE_A-2-ACTIVATING_PROTEIN
Species: Populus trichocarpa
Database: PlantGSEA
Description: phospholipase A-2-activating protein

Genes (2):
- Potri.004G150700
- Potri.009G112100
